A KEGG organism pathway
Organism: Cercospora beticola (Eukaryotes > Fungi > Ascomycetes > Dothideomycetes)
Genes are placed on KEGG's reference pathway by orthology. The organism may not use every step.

## Reaction sequence 1 (genes listed for only part of it)
1. GTP => 2,5-Diamino-6-(5-phospho-D-ribosylamino)pyrimidin-4(3H)-one. GTP + 4 H2O <=> Formate + 2,5-Diamino-6-(5-phospho-D-ribosylamino)pyrimidin-4(3H)-one + 2 Orthophosphate (R00425, EC 3.5.4.25). Catalysed by GTP cyclohydrolase II: CB0940_00754.
2. 2,5-Diamino-6-(5-phospho-D-ribosylamino)pyrimidin-4(3H)-one => 2,5-Diamino-6-(5-phospho-D-ribitylamino)pyrimidin-4(3H)-one. 2,5-Diamino-6-(5-phospho-D-ribosylamino)pyrimidin-4(3H)-one + NADH + H+ <=> 2,5-Diamino-6-(5-phospho-D-ribitylamino)pyrimidin-4(3H)-one + NAD+ (R09375, EC 1.1.1.302). Catalysed by 2,5-diamino-6-(ribosylamino)-4(3H)-pyrimidinone 5'-phosphate reductase: CB0940_07514. Alternatively: 2,5-Diamino-6-(5-phospho-D-ribosylamino)pyrimidin-4(3H)-one + NADPH + H+ <=> 2,5-Diamino-6-(5-phospho-D-ribitylamino)pyrimidin-4(3H)-one + NADP+ (R09376, EC 1.1.1.302). Catalysed by 2,5-diamino-6-(ribosylamino)-4(3H)-pyrimidinone 5'-phosphate reductase: CB0940_07514.
3. 2,5-Diamino-6-(5-phospho-D-ribitylamino)pyrimidin-4(3H)-one => 5-Amino-6-(5'-phospho-D-ribitylamino)uracil. Reaction R09377. No gene is listed for this step.
4. 5-Amino-6-(5'-phospho-D-ribitylamino)uracil => 5-Amino-6-(1-D-ribitylamino)uracil. Reaction R07280. No gene is listed for this step.
5. New starting compound: D-Ribulose 5-phosphate => L-3,4-Dihydroxybutan-2-one 4-phosphate. D-Ribulose 5-phosphate <=> L-3,4-Dihydroxybutan-2-one 4-phosphate + Formate (R07281, EC 4.1.99.12). Catalysed by 3,4-dihydroxy 2-butanone 4-phosphate synthase: CB0940_08865.
6. 5-Amino-6-(1-D-ribitylamino)uracil + L-3,4-Dihydroxybutan-2-one 4-phosphate => 6,7-Dimethyl-8-(D-ribityl)lumazine. 5-Amino-6-(1-D-ribitylamino)uracil + L-3,4-Dihydroxybutan-2-one 4-phosphate <=> 6,7-Dimethyl-8-(D-ribityl)lumazine + 2 H2O + Orthophosphate (R04457, EC 2.5.1.78). Catalysed by 6,7-dimethyl-8-ribityllumazine synthase: CB0940_11278.
7. 6,7-Dimethyl-8-(D-ribityl)lumazine => Riboflavin. 2 6,7-Dimethyl-8-(D-ribityl)lumazine <=> Riboflavin + 5-Amino-6-(1-D-ribitylamino)uracil (R00066, EC 2.5.1.9). Catalysed by riboflavin synthase: CB0940_06545.
8. Riboflavin => FMN. ATP + Riboflavin <=> ADP + FMN (R00549, EC 2.7.1.26). Catalysed by riboflavin kinase: CB0940_12256.
9. FMN => FAD. ATP + FMN <=> Diphosphate + FAD (R00161, EC 2.7.7.2). Catalysed by FAD synthetase: CB0940_07401.

## Further reactions
- FMN => Riboflavin. FMN + H2O <=> Riboflavin + Orthophosphate (R00548, EC 3.1.3.2). Catalysed by acid phosphatase: CB0940_02635, CB0940_08449; low molecular weight phosphotyrosine protein phosphatase: CB0940_11748.
- Dimethylallyl diphosphate => Dimethylallyl phosphate. Dimethylallyl diphosphate + H2O <=> Dimethylallyl phosphate + Orthophosphate (R12896, EC 3.6.1.-). Catalysed by ADP-ribose diphosphatase: CB0940_08035.

This pathway is Riboflavin metabolism - Cercospora beticola.
KEGG pathway cbet00740
Class: Metabolism > Metabolism of cofactors and vitamins
